Organism: Marchantia polymorpha subsp. ruderalis. Proteins placed by automatic annotation (unreviewed entries).

Sub-pathway: lanosterol from farnesyl diphosphate
Step 2 of 3: squalene monooxygenase (EC 1.14.14.17). Genes: AXG93_167s1130 (A0A176WQM0)
  squalene + reduced [NADPH--hemoprotein reductase] + O2 = (S)-2,3-epoxysqualene + oxidized [NADPH--hemoprotein reductase] + H2O + H(+) [RHEA:25282]

Pathway: lanosterol biosynthesis (terpene metabolism) in Marchantia polymorpha subsp. ruderalis.
